A KEGG organism pathway
Organism: Jeotgalibaca sp. PTS2502 (Prokaryotes > Bacteria > Bacilli > Jeotgalibaca)
The steps and any description are KEGG's general ones. This genome's genes are matched to them by orthology.

Reaction sequence 1
1. L-Serine => O-Acetyl-L-serine. L-Serine + Acetyl-CoA <=> O-Acetyl-L-serine + CoA (R00586, EC 2.3.1.30). Catalysed by serine O-acetyltransferase: BW721_00060.
2. O-Acetyl-L-serine + Hydrogen sulfide => L-Cysteine. O-Acetyl-L-serine + Hydrogen sulfide <=> L-Cysteine + Acetate (R00897, EC 2.5.1.47). Catalysed by cysteine synthase: BW721_10885, BW721_11470.

Further reactions
3'-Phosphoadenylyl sulfate => Adenylyl sulfate. 3'-Phosphoadenylyl sulfate + H2O <=> Adenylyl sulfate + Orthophosphate (R00508, EC 3.1.3.7). Catalysed by bifunctional oligoribonuclease and PAP phosphatase NrnA: BW721_04080.
O-Succinyl-L-homoserine + Hydrogen sulfide => Succinate + L-Homocysteine. O-Succinyl-L-homoserine + Hydrogen sulfide <=> L-Homocysteine + Succinate (R01288, EC 2.5.1.48). Catalysed by cystathionine gamma-synthase: BW721_08765.
L-Homoserine => O-Succinyl-L-homoserine. Succinyl-CoA + L-Homoserine <=> CoA + O-Succinyl-L-homoserine (R01777, EC 2.3.1.46). Catalysed by homoserine O-succinyltransferase/O-acetyltransferase: BW721_00580.

Name of this pathway: Sulfur metabolism - Jeotgalibaca sp. PTS2502
KEGG pathway jep00920
Class: Metabolism > Energy metabolism

Modules complete in this genome
Cysteine biosynthesis, serine => cysteine (M00021)
